L-proline degradation into L-glutamate in Tepidimonas taiwanensis

Class: Amino-acid degradation. Proteins placed by automatic annotation (unreviewed entries).

Sub-pathway: L-glutamate from L-proline
Step 2 of 2: L-glutamate gamma-semialdehyde dehydrogenase (EC 1.2.1.88); proline dehydrogenase (EC 1.5.5.2). Genes: putA (Ttaiw_00913, A0A554XAE4)
  L-glutamate 5-semialdehyde + NAD(+) + H2O = L-glutamate + NADH + 2 H(+) [RHEA:30235]
  L-proline + a quinone = (S)-1-pyrroline-5-carboxylate + a quinol + H(+) [RHEA:23784]
